Organism: Pseudomonas jilinensis. Proteins placed by automatic annotation (unreviewed entries).

Sub-pathway: L-cysteine from L-serine
Step 2 of 2: cysteine synthase (EC 2.5.1.47). Genes: cysK (C2846_10125, A0A396S318), C2846_06630 (A0A396SE64)
  O-acetyl-L-serine + hydrogen sulfide = L-cysteine + acetate [RHEA:14829]

Pathway: L-cysteine biosynthesis (amino-acid biosynthesis) in Pseudomonas jilinensis.
